Glycogen biosynthesis in Paenibacillus pinisoli

Class: Glycan biosynthesis. Proteins placed by automatic annotation (unreviewed entries).

Member: glucose-1-phosphate adenylyltransferase (EC 2.7.7.27). Genes: glgC (D3P09_19805, A0A3A6PWT1)
  alpha-D-glucose 1-phosphate + ATP + H(+) = ADP-alpha-D-glucose + diphosphate [RHEA:12120]
Member: starch synthase (EC 2.4.1.21). Genes: glgA (D3P09_19815, A0A3A6PF71)
  [(1->4)-alpha-D-glucosyl](n) + ADP-alpha-D-glucose = [(1->4)-alpha-D-glucosyl](n+1) + ADP + H(+) [RHEA:18189]
Other members. Genes: glgB (D3P09_19800, A0A3A6PR45)
